EMBL GEMs Gulbenkiania indica DSM 17901, a genome-scale metabolic model of Gulbenkiania indica DSM 17901: subsystems with one or two reactions
The model file names no subsystems; reactions are grouped by the subsystem or pathway that their identifiers have in BiGG, VMH, KEGG or MetaCyc, so a group may be only a fragment of its pathway.

Benzoate degradation
1. 3-oxoadipyl-CoA thiolase, EC 2.3.1.174
   CoA + 3-Oxoadipyl-CoA -> Acetyl-CoA + Succinyl-CoA  (cytosol)
   Genes: WP_055433651.1

Urea cycle and metabolism of amino groups
1. 4-Aminobutyraldehyde:NAD+ oxidoreductase, EC 1.2.1.3
   4-Aminobutanal + H2O + NADP+ -> 4-Aminobutanoate + 2 H+ + NADPH  (cytosol)
   Genes: WP_055433850.1

Tyrosine metabolism
1. 4 carboxy 2 hydroxymuconate 6 semialdehyde dehydrogenase, EC 1.2.1.60
   H2O + NAD+ + 2-Hydroxy-5-carboxymethylmuconate-Semialdehyde -> 2 H+ + NADH + 5-Carboxymethyl-2-hydroxymuconate  (cytosol)
2. 2-hydroxyhepta-2,4-diene-1,7-dioate isomerase
   2-Hydroxyhepta-2-4-dienedioate <-> 2-Oxohept-3-ene-1,7-dioate  (cytosol)
   Genes: WP_054285978.1

Aminosugars metabolism
1. Phosphoacetylglucosamine mutase, EC 5.4.2.3
   N-Acetyl-D-glucosamine 6-phosphate <-> N-Acetyl-D-glucosamine 1-phosphate  (cytosol)

Purine synthesis
1. Adenosine kinase
   Adenosine + GTP -> AMP + GDP + H+  (cytosol)
   Genes: WP_055433976.1
2. Adenosine kinase
   Adenosine + DGTP -> AMP + DGDP + H+  (cytosol)
   Genes: WP_055433976.1

Thiamine metabolism
1. 4 amino 5 hydroxymethyl 2 methylpyrimidine synthetase
   5-amino-1-(5-phospho-D-ribosyl)imidazole + 2 H+ -> 4-Amino-5-hydroxymethyl-2-methylpyrimidine + Glycolaldehyde + Phosphate  (cytosol)

Purine metabolism (De novo)
1. Phosphoribosylaminoimidazole carboxylase  ATP dependent
   5-amino-1-(5-phospho-D-ribosyl)imidazole + ATP + CO2 + H2O -> 5-amino-1-(5-phospho-D-ribosyl)imidazole-4-carboxylate + ADP + 2 H+ + Phosphate  (cytosol)
   Genes: WP_054285173.1 and WP_055433967.1

TCA cycle
1. Pyruvate dehydrogenase (dihydrolipoamide dehydrogenase) reversible, EC 1.8.1.4
   NAD+ + Dihydrolipoamide -> H+ + NADH + Lipoamide  (cytosol)
   Genes: WP_054286587.1
2. Oxoglutarate dehydrogenase (lipoamide), EC 1.2.4.2
   2-Oxoglutarate + H+ + Lipoamide <-> CO2 + S Succinyldihydrolipoamide  (cytosol)
   Genes: WP_055434432.1

Amino Acid Metabolism
1. L-alanine dehydrogenase, EC 1.4.1.1
   L-Alanine + H2O + NAD+ -> H+ + NADH + Ammonium + Pyruvate  (cytosol)
   Genes: WP_055434104.1
2. Ornithine transacetylase, EC 2.3.1.35
   N2-Acetyl-L-ornithine + L-Glutamate <-> N-Acetyl-L-glutamate + Ornithine  (cytosol)
   Genes: WP_054286950.1

Alternate Carbon and Nitrogen source, Amines and Polyamines Metabolism
1. Betaine-aldehyde dehydrogenase, EC 1.2.1.8
   Betaine aldehyde + H2O + NADP+ -> Glycine betaine + 2 H+ + NADPH  (cytosol)

Aromatic Compound degradation
1. Benzoylsuccinyl-CoA thiolase
   CoA + 4 H+ + O-Succinylbenzoyl-CoA <-> Succinyl-CoA + Benzoyl-CoA  (cytosol)
2. Succinyl:benzoate CoA transferase
   4 H+ + Succinyl-CoA + Benzoate <-> Succinate + Benzoyl-CoA  (cytosol)

Cellulose Metabolism
1. Cellobiose phosphorylase, EC 2.4.1.20
   Phosphate + Cellobiose <-> D-Glucose 1-phosphate + D-Glucose  (cytosol)

Other Amino Acid Metabolism
1. Choline dehydrogenase, EC 1.1.1.1
   Choline + NAD+ -> Betaine aldehyde + H+ + NADH  (cytosol)
   Genes: WP_055434128.1

Purine metabolism
1. Deoxyguanosine kinase, EC 2.7.1.113, 2.7.1.145, 2.7.1.74
   ATP + Deoxyguanosine -> ADP + DGMP + H+  (cytosol)
   Genes: WP_054286857.1
2. Gnnuc, EC 3.2.2.8
   Guanosine + H2O -> Guanine + D-Ribose  (cytosol)
   Genes: WP_055433649.1

Riboflavin metabolism
1. GTP cyclohydrolase II
   GTP + 3 H2O -> Formate + 2 H+ + Diphosphate + 2 5 Diamino 6 hydroxy 4 5 phosphoribosylamino pyrimidine  (cytosol)
   Genes: WP_055434169.1 or WP_055434271.1
2. Diaminohydroxyphosphoribosylaminopyrimidine deaminase
   H+ + H2O + 2 5 Diamino 6 hydroxy 4 5 phosphoribosylamino pyrimidine -> 5-Amino-6-(5'-phosphoribosylamino)uracil + Ammonium  (cytosol)
   Genes: WP_055433498.1

Tetrahydrobiopterin
1. 6,7-dihydropteridine reductase, EC 1.5.1.34
   H+ + NADH + 6,7-Dihydrobiopterin -> NAD+ + Tetrahydrobiopterin  (cytosol)
   Genes: WP_055433719.1

Fructose and mannose metabolism
1. D Fructose 1 phosphate D glyceraldehyde 3 phosphate lyase, EC 4.1.2.13
   D-Fructose 1-phosphate <-> Dihydroxyacetone phosphate + D-Glyceraldehyde  (cytosol)
2. Mannose 1 phosphate guanylyltransferase, EC 2.7.7.13
   GTP + H+ + D-Mannose 1-phosphate -> GDP-D-mannose + Diphosphate  (cytosol)
   Genes: WP_055433999.1

Galactose metabolism
1. Beta-glucuronidase (tryptophanyl)
   H2O + Tryptophanyl-beta-D-glucuronide -> D-Glucuronate + H+ + L-Tryptophan  (cytosol)
2. Glucuronosyltransferase (tryptophanyl)
   L-Tryptophan + UDP-D-glucuronate <-> UDP + Tryptophanyl-beta-D-glucuronide  (cytosol)

Glyoxylate and dicarboxylate metabolism
1. Glycolate oxidase, EC 1.1.3.15
   Glycolate + O2 -> Glyoxylate + Hydrogen peroxide  (cytosol)
   Genes: WP_055433997.1
2. Glyoxylate oxidase
   Glyoxylate + H2O + NAD+ -> 2 H+ + NADH + Oxalate  (cytosol)
   Genes: WP_055433850.1

Glycerolipid metabolism
1. D-Glyceraldehyde dehydrogenase, EC 1.2.1.3
   D-Glyceraldehyde + H2O + NAD+ -> (R)-Glycerate + 2 H+ + NADH  (cytosol)
   Genes: WP_055433850.1

Glutathione metabolism
1. Glutathione peridoxase, EC 1.11.1.9
   2 Reduced glutathione + Hydrogen peroxide -> Oxidized glutathione + 2 H2O  (cytosol)
   Genes: WP_055433188.1 or WP_055433772.1

Butanoate metabolism
1. HCO3 equilibration reaction, EC 4.2.1.1
   CO2 + H2O <-> H+ + Bicarbonate  (cytosol)
   Genes: WP_054286635.1 or WP_055433679.1 or WP_082446354.1 (can also be spontaneous)

Central Metabolism
1. Inositol 2-dehydrogenase, EC 1.1.1.18
   Myo-Inositol + NAD+ -> H+ + NADH + 2-Inosose  (cytosol)
   Genes: WP_055434021.1

Carbohydrates and related molecules
1. Inositol catabolic reactions  lumped
   ATP + 2-Inosose -> ADP + Dihydroxyacetone phosphate + 2 H+ + Malonate semialdehyde  (cytosol)

Inositol phosphate metabolism
1. Myo Inositol 1 phosphate synthase, EC 5.5.1.4
   D-Glucose 6-phosphate -> 1D-myo-Inositol 1-phosphate  (cytosol)

1 2 Propanediol Catabolism
1. Methylmalonate-semialdehyde dehydrogenase (propanol), EC 1.2.1.87
   CoA + NAD+ + Propanal <-> H+ + NADH + Propanoyl-CoA  (cytosol)
   Genes: WP_055434013.1

Inositol Metabolism
1. Methylmalonate-semialdehyde dehydrogenase (malonic semialdehyde), EC 1.2.1.27
   CoA + Malonate semialdehyde + NAD+ -> Acetyl-CoA + CO2 + NADH  (cytosol)
   Genes: WP_055434013.1

Propanoate metabolism
1. (S)-Methylmalonate semialdehyde:NAD+ oxidoreductase (CoA-propanoylating), EC 1.2.1.27
   CoA + NAD+ + (S)-Methylmalonate semialdehyde -> CO2 + NADH + Propanoyl-CoA  (cytosol)
   Genes: WP_055434013.1 or WP_055434347.1

Other
1. Ammomnium proton dissociation
   H+ + Ammonia <-> Ammonium  (cytosol)
   Genes: none (spontaneous)

Biomass and maintenance functions
1. Nucleoside-triphosphatase (ATP), EC 3.6.4.9
   ATP + H2O -> ADP + H+ + Phosphate  (cytosol)
   Genes: WP_055433192.1 or WP_055434120.1 or WP_055434480.1
2. ATP maintenance requirement, EC 3.6.1.15, 3.6.1.3, 3.6.1.5
   ATP + H2O -> ADP + H+ + Phosphate  (cytosol)
   Genes: none (spontaneous)

Nitrite metabolism
1. NTRARz
   Nitrate + Reduced thioredoxin -> H2O + Nitrite + Oxidized thioredoxin  (cytosol)
   Genes: WP_054284528.1

Arabinogalactan biosynthesis
1. Rhamnosyltransferase (LPS O16 antigen biosynthesis)
   DTDP-L-rhamnose + Undecaprenyl diphospho N-acetyl-glucosamine -> DTDP + H+ + Rhamanosyl-N-acetylglucosamyl-undecaprenyl diphosphate  (cytosol)
   Genes: WP_055434460.1

Gluconeogenesis
1. Pyruvate dehydrogenase (lipoamide), EC 1.2.4.1
   H+ + Pyruvate + Lipoamide -> CO2 + S-Acetyldihydrolipoamide  (cytosol)
   Genes: WP_055433378.1
2. Pyruvate dehydrogenase (dihydrolipoamide) reversible, EC 2.3.1.12
   CoA + S-Acetyldihydrolipoamide <-> Acetyl-CoA + Dihydrolipoamide  (cytosol)
   Genes: WP_055433377.1

Homogentisate Pathway
1. L-Phenylalanine,tetrahydrobiopterin:oxygen oxidoreductase (4-hydroxylating) Phenylalanine, tyrosine and tryptophan biosynthesis EC:1.14.16.1
   O2 + L-Phenylalanine + Tetrahydrobiopterin -> H2O + L-Tyrosine + 6,7-Dihydrobiopterin  (cytosol)
   Genes: WP_055433055.1

Respiration
1. Polyphosphate kinase
   ATP + Diphosphate -> ADP + Inorganic triphosphate  (cytosol)
   Genes: WP_055433257.1 or WP_055434195.1
2. Polyphosphate kinase
   ATP + Phosphate -> ADP + Diphosphate  (cytosol)
   Genes: WP_055433257.1

Vitamin B6 metabolism
1. Pyridoxine oxidase, EC 1.4.3.5
   O2 + Pyridoxine -> Hydrogen peroxide + Pyridoxal  (cytosol)
   Genes: WP_055433826.1 or WP_072242883.1

Pyridoxine Metabolism
1. Pyridoxal oxidase, EC 1.4.3.5
   2 Hydrogen peroxide + Pyridoxamine -> 2 H2O + Ammonium + 0.5 O2 + Pyridoxal  (cytosol)
   Genes: WP_055433826.1

Alternate Carbon source
1. Raffinose hydrolase, EC 3.2.1.26
   H2O + Raffinose -> D-Fructose + Melibiose  (periplasm)

Pentose and glucuronate interconversions
1. Ribitol transport in via proton symporter
   H+ [extracellular space] + Ribitol [extracellular space] -> H+ [cytosol] + Ribitol [cytosol]
2. Ribitol dehydrogenase, EC 1.1.1.56
   NAD+ + Ribitol <-> H+ + NADH + D-Ribulose  (cytosol)
   Genes: WP_054287096.1

Glycine, serine and threonine metabolism
1. SER AL, EC 4.3.1.19
   L-Serine -> H+ + Pyruvate + Ammonia  (cytosol)
   Genes: WP_055434066.1

Oxidoreduction of electron transfer metabolites
1. Succinyl-coA reductase (NADPH), EC 1.2.1.76
   H+ + NADPH + Succinyl-CoA <-> CoA + NADP+ + Succinic semialdehyde  (cytosol)
   Genes: WP_054287038.1

SUCC transport
1. Succinate transport via ABC system
   ATP [cytosol] + H2O [cytosol] + Succinate [extracellular space] -> ADP [cytosol] + H+ [cytosol] + Phosphate [cytosol] + Succinate [cytosol]
   Genes: WP_054285862.1

Cofactor and Prosthetic Group Metabolism
1. Hydrogen peroxide reductase (thioredoxin), EC 1.11.1.16
   Hydrogen peroxide + Reduced thioredoxin -> 2 H2O + Oxidized thioredoxin  (cytosol)
   Genes: (WP_054284780.1 and WP_055434085.1) or (WP_054286870.1 and WP_055434085.1)

Nucleotide interconversion
1. TMDSf, EC 2.1.1.45
   DUMP + Reduced FMN + 5,10-Methylenetetrahydrofolate -> DTMP + FMN + 5,6,7,8-Tetrahydrofolate  (cytosol)

Tryptophan metabolism
1. Tryptophan transaminase, EC 2.6.1.27
   2-Oxoglutarate + L-Tryptophan <-> L-Glutamate + Indolepyruvate  (cytosol)
   Genes: WP_054285500.1 or WP_055433799.1 or WP_055433895.1

UREA CYCLE
1. Urease, EC 3.5.1.5
   2 H+ + H2O + Urea -> CO2 + 2 Ammonium  (cytosol)